Organism: Halarsenatibacter silvermanii. Proteins placed by automatic annotation (unreviewed entries).

Sub-pathway: AMP from IMP
Step 1 of 2: adenylosuccinate synthase (EC 6.3.4.4). Genes: purA (SAMN04488692_1157, A0A1G9Q0G8)
  IMP + L-aspartate + GTP = N(6)-(1,2-dicarboxyethyl)-AMP + GDP + phosphate + 2 H(+) [RHEA:15753]
Step 2 of 2: adenylosuccinate lyase (EC 4.3.2.2). Genes: SAMN04488692_11440 (A0A1G9PWD0)
  (2S)-2-[5-amino-1-(5-phospho-beta-D-ribosyl)imidazole-4-carboxamido]succinate = 5-amino-1-(5-phospho-beta-D-ribosyl)imidazole-4-carboxamide + fumarate [RHEA:23920]
  N(6)-(1,2-dicarboxyethyl)-AMP = fumarate + AMP [RHEA:16853]

Pathway: AMP biosynthesis via de novo pathway (purine metabolism) in Halarsenatibacter silvermanii.
